L-lysine degradation via saccharopine pathway in Paenirhizobium naphthalenivorans

Class: Amino-acid degradation. Proteins placed by automatic annotation (unreviewed entries).

Sub-pathway: glutaryl-CoA from L-lysine
Step 6 of 6: dihydrolipoyllysine-residue succinyltransferase (EC 2.3.1.61). Genes: sucB (RNA01_26780, A0A512HJW6)
  N(6)-[(R)-dihydrolipoyl]-L-lysyl-[protein] + succinyl-CoA = N(6)-[(R)-S(8)-succinyldihydrolipoyl]-L-lysyl-[protein] + CoA [RHEA:15213]
